Xylan biosynthesis

Organism: Musa acuminata
Source: Plant Reactome R-MAC-5654909; GO: xylan biosynthetic process (GO:0045492)

Inferred computationally, by protein orthology, from the curated rice pathway; names of forms and residue numbers follow that pathway's proteins.

Parent pathway: Carbohydrate metabolism

Steps (the source gives no order; links and order are inferred where one step's product is used by another):

(1) (1->4)-beta-D-xylan [Golgi lumen]->(1->4)-beta-D-xylan (n+1) [Golgi lumen]
Reaction: (1->4)-beta-D-xylan + UDP-Xyl -> (1->4)-beta-D-xylan (n+1) + UDP
Takes place in: Golgi lumen
Enzyme or catalyst: Homologues of Glycosyltranferase family GT43 OsGT43H (LOC_Os04 g01280), 1,4-beta-D-xylan synthase activity (EC 2.4.2.24)
Where:
  UDP-Xyl = UDP-alpha-D-xylose(2-)
  (1->4)-beta-D-xylan (n+1) = (1->4)-beta-D-xylan
  Homologues of Glycosyltranferase family GT43 OsGT43H (LOC_Os04 g01280) = any of Ma11_g00410, Ma11_g21240
Leads to: step 2

(2) (1->4)-beta-D-xylan (n+1) [Golgi lumen]->glucuronoxylan [Golgi lumen]
Reaction: (1->4)-beta-D-xylan (n+1) + UDP-GlcA -> glucuronoxylan + UDP
Takes place in: Golgi lumen
Enzyme or catalyst: Homologues of GUX2 like (LOC_Os03g08600), glucuronoxylan glucuronosyltransferase activity
Where:
  UDP-GlcA = UDP-alpha-D-glucuronate(3-)
  Homologues of GUX2 like (LOC_Os03g08600) = any of Ma06_g11610, Ma02_g24240, Ma03_g01640

Genes (5): Ma02_g24240, Ma03_g01640, Ma06_g11610, Ma11_g00410, Ma11_g21240